Organism: Davidia involucrata
Source: MapMan bin assignment (PLAZA 5.0)

Genes assigned to this bin (6):
Dinv09515 Dinv16057 Dinv23056 Dinv26966 Dinv39197 Dinv44923

MapMan bin: Cell wall organisation > pectin > homogalacturonan > biosynthesis > methyltransferase (CGR)
Identifier: 21.3.1.1.3
Parent bin: Cell wall organisation > pectin > homogalacturonan > biosynthesis
